5-methoxycarbonylmethyl-2-thiouridine-tRNA biosynthesis in Cariama cristata

Class: tRNA modification. Proteins placed by automatic annotation (unreviewed entries).

Other members. Genes: N322_07059 (A0A091LVN4), N322_02906 (A0A091MH66), N322_09195 (A0A091MM54), N322_07296 (A0A091MTI8)
